Organism: Anthoceros agrestis
Source: MapMan bin assignment (PLAZA 5.0)

Genes assigned to this bin (1):
- AagrBONN_evm.TU.Sc2ySwM_368.2736

MapMan bin: Protein modification > targeting peptide maturation > endomembrane system > site-2 protease (S2P)
Identifier: 18.11.1.3
Parent bin: Protein modification > targeting peptide maturation > endomembrane system
